A KEGG organism pathway
Organism: Dokdonia sp. 4H-3-7-5 (Prokaryotes > Bacteria > Bacteroidota > Dokdonia)
The steps and any description are KEGG's general ones. This genome's genes are matched to them by orthology.

Reaction sequence 1:
1. L-Aspartate => 4-Phospho-L-aspartate. ATP + L-Aspartate <=> ADP + 4-Phospho-L-aspartate (R00480, EC 2.7.2.4). Catalysed by aspartate kinase: Krodi_0972, Krodi_1509; bifunctional aspartokinase / homoserine dehydrogenase 1: Krodi_2445.
2. 4-Phospho-L-aspartate => L-Aspartate 4-semialdehyde. L-Aspartate 4-semialdehyde + Orthophosphate + NADP+ <=> 4-Phospho-L-aspartate + NADPH + H+ (R02291, EC 1.2.1.11). Catalysed by aspartate-semialdehyde dehydrogenase: Krodi_1315.
3. L-Aspartate 4-semialdehyde <=> L-Homoserine. L-Homoserine + NAD+ <=> L-Aspartate 4-semialdehyde + NADH + H+ (R01773, EC 1.1.1.3). Catalysed by homoserine dehydrogenase: Krodi_0752; bifunctional aspartokinase / homoserine dehydrogenase 1: Krodi_2445. Alternatively: L-Homoserine + NADP+ <=> L-Aspartate 4-semialdehyde + NADPH + H+ (R01775, EC 1.1.1.3). Catalysed by homoserine dehydrogenase: Krodi_0752; bifunctional aspartokinase / homoserine dehydrogenase 1: Krodi_2445.
4. L-Homoserine => O-Phospho-L-homoserine. ATP + L-Homoserine <=> ADP + O-Phospho-L-homoserine (R01771, EC 2.7.1.39). Catalysed by homoserine kinase: Krodi_2444.
5. O-Phospho-L-homoserine => L-Threonine. O-Phospho-L-homoserine + H2O <=> L-Threonine + Orthophosphate (R01466, EC 4.2.3.1). Catalysed by threonine synthase: Krodi_0263, Krodi_2275.

Reaction sequence 2:
1. Glycine + Lipoylprotein <=> [Protein]-S8-aminomethyldihydrolipoyllysine + CO2 (R03425, EC 1.4.4.2). Catalysed by glycine cleavage system P protein (glycine dehydrogenase): Krodi_0563.
2. [Protein]-S8-aminomethyldihydrolipoyllysine + Tetrahydrofolate <=> Dihydrolipoylprotein + 5,10-Methylenetetrahydrofolate + Ammonia (R04125, EC 2.1.2.10). Catalysed by glycine cleavage system T protein (aminomethyltransferase): Krodi_2273.
3. Dihydrolipoylprotein => Lipoylprotein. Dihydrolipoylprotein + NAD+ <=> Lipoylprotein + NADH + H+ (R03815, EC 1.8.1.4). Catalysed by dihydrolipoyl dehydrogenase: Krodi_2977, Krodi_0286.
4. From the substrate of step 2: Glycine + Tetrahydrofolate => Ammonia + 5,10-Methylenetetrahydrofolate. Glycine + Tetrahydrofolate + NAD+ <=> 5,10-Methylenetetrahydrofolate + Ammonia + CO2 + NADH + H+ (R01221, EC 1.4.1.27). Catalysed by glycine cleavage system P protein (glycine dehydrogenase): Krodi_0563; dihydrolipoyl dehydrogenase: Krodi_2977, Krodi_0286; glycine cleavage system T protein (aminomethyltransferase): Krodi_2273; glycine cleavage system H protein: Krodi_1573.

Reaction sequence 3:
1. L-Serine + L-Homocysteine => L-Cystathionine. L-Serine + L-Homocysteine <=> L-Cystathionine + H2O (R01290, EC 4.2.1.22). Catalysed by cystathionine beta-synthase: Krodi_0116, Krodi_2944.
2. L-Cystathionine <=> L-Cysteine. L-Cystathionine + H2O <=> L-Cysteine + Ammonia + 2-Oxobutanoate (R01001, EC 4.4.1.1). Catalysed by cystathionine gamma-lyase: Krodi_1303.

Reaction sequence 4 (genes listed for only part of it):
1. 3-Phospho-D-glycerate <=> 3-Phosphonooxypyruvate. 3-Phospho-D-glycerate + NAD+ <=> 3-Phosphonooxypyruvate + NADH + H+ (R01513, EC 1.1.1.95). Catalysed by D-3-phosphoglycerate dehydrogenase / 2-oxoglutarate reductase: Krodi_0982, Krodi_2453.
2. 3-Phosphonooxypyruvate <=> O-Phospho-L-serine. O-Phospho-L-serine + 2-Oxoglutarate <=> 3-Phosphonooxypyruvate + L-Glutamate (R04173, EC 2.6.1.52). Catalysed by phosphoserine aminotransferase: Krodi_2454.
3. O-Phospho-L-serine => L-Serine. Reaction R00582. No gene is listed for this step.

Further reactions:
- Glycine <=> L-Serine. 5,10-Methylenetetrahydrofolate + Glycine + H2O <=> Tetrahydrofolate + L-Serine (R00945, EC 2.1.2.1). Catalysed by glycine hydroxymethyltransferase: Krodi_2422.
- L-Serine => Pyruvate. L-Serine <=> Pyruvate + Ammonia (R00220, EC 4.3.1.17, 4.3.1.19). Catalysed by L-serine dehydratase: Krodi_2188; threonine dehydratase: Krodi_0332.
- L-2,4-Diaminobutanoate => 1,3-Diaminopropane. L-2,4-Diaminobutanoate <=> 1,3-Diaminopropane + CO2 (R07650, EC 4.1.1.86). Catalysed by L-2,4-diaminobutyrate decarboxylase: Krodi_0977.
- L-Threonine <=> Glycine. L-Threonine <=> Glycine + Acetaldehyde (R00751, EC 4.1.2.48). Catalysed by threonine aldolase: Krodi_2948.
- Glycine <=> L-2-Amino-3-oxobutanoic acid. Acetyl-CoA + Glycine <=> CoA + L-2-Amino-3-oxobutanoic acid (R00371, EC 2.3.1.29). Catalysed by glycine C-acetyltransferase: Krodi_1110, Krodi_2943.
- Aminoacetone => Methylglyoxal. Aminoacetone + H2O + Oxygen <=> Methylglyoxal + Ammonia + Hydrogen peroxide (R02529, EC 1.4.3.4). Catalysed by monoamine oxidase: Krodi_2517.
- Glycine <=> Glyoxylate. Glycine + 2-Oxoglutarate <=> Glyoxylate + L-Glutamate (R00372, EC 2.6.1.44). Catalysed by alanine-glyoxylate transaminase / serine-glyoxylate transaminase / serine-pyruvate transaminase: Krodi_0490.
- Glycine <=> L-Allothreonine. L-Allothreonine <=> Glycine + Acetaldehyde (R06171, EC 4.1.2.48). Catalysed by threonine aldolase: Krodi_2948.
- L-Allothreonine => L-2-Amino-3-oxobutanoic acid. L-Allothreonine + NADP+ <=> L-2-Amino-3-oxobutanoic acid + NADPH + H+ (R10851, EC 1.1.1.381). Catalysed by 3-hydroxy acid dehydrogenase / malonic semialdehyde reductase: Krodi_1337.
- L-Threonine => 2-Oxobutanoate. L-Threonine <=> 2-Oxobutanoate + Ammonia (R00996, EC 4.3.1.19). Catalysed by threonine dehydratase: Krodi_0332.
- L-Serine <=> Hydroxypyruvate. L-Serine + Pyruvate <=> Hydroxypyruvate + L-Alanine (R00585, EC 2.6.1.51). Catalysed by alanine-glyoxylate transaminase / serine-glyoxylate transaminase / serine-pyruvate transaminase: Krodi_0490.
- L-Serine <=> Glycine. L-Serine + Glyoxylate <=> Hydroxypyruvate + Glycine (R00588, EC 2.6.1.45). Catalysed by alanine-glyoxylate transaminase / serine-glyoxylate transaminase / serine-pyruvate transaminase: Krodi_0490.
- L-Serine => L-Cysteine. L-Serine + Hydrogen sulfide <=> L-Cysteine + H2O (R00891, EC 4.2.1.22). Catalysed by cystathionine beta-synthase: Krodi_0116, Krodi_2944.
- L-Serine => Phosphatidylserine. CDP-diacylglycerol + L-Serine <=> CMP + Phosphatidylserine (R01800, EC 2.7.8.8). Catalysed by CDP-diacylglycerol---serine O-phosphatidyltransferase: Krodi_2107.
- L-Serine => L-Tryptophan. L-Serine + Indoleglycerol phosphate <=> L-Tryptophan + D-Glyceraldehyde 3-phosphate + H2O (R02722, EC 4.2.1.20). Catalysed by tryptophan synthase alpha chain: Krodi_1969; tryptophan synthase beta chain: Krodi_1970.
- 2-Phospho-D-glycerate <=> 3-Phospho-D-glycerate (R01518, EC 5.4.2.11, 5.4.2.12). Catalysed by 2,3-bisphosphoglycerate-dependent phosphoglycerate mutase: Krodi_0222; 2,3-bisphosphoglycerate-independent phosphoglycerate mutase: Krodi_0722.

Name of this pathway: Glycine, serine and threonine metabolism - Dokdonia sp. 4H-3-7-5
KEGG pathway kdi00260
Class: Metabolism > Amino acid metabolism

Serine is derived from 3-phospho-D-glycerate, an intermediate of glycolysis, and glycine is derived from serine. Threonine is an essential amino acid, which animals cannot synthesize. In bacteria and plants, threonine is derived from aspartate.

Modules complete in this genome:
- Cysteine biosynthesis, homocysteine + serine => cysteine (M00338)
- Threonine biosynthesis, aspartate => homoserine => threonine (M00018)
- Glycine cleavage system (M00621)
